Chi3l1
Organism: Mus musculus (translated from human by orthology)
Evidence: text mining, prediction, high-throughput screens or automatic expansion of pathway diagrams; not curated as such by hand
Identifier: Q61362
Protein name: Chitinase-3-like protein 1

Text-mined or predicted regulation:
- Max (Protein max) induces transcription of Chi3l1 [ENCODE-distal, GEREDB; PMID 17160890]
- Myc (Myc proto-oncogene protein) induces transcription of Chi3l1 [GEREDB; PMID 17160890]
- Pitx2 (Pituitary homeobox 2) induces transcription of Chi3l1 [ExTRI; PMID 19106306]
- Transcription factors without a cited paper, each regulates transcription of Chi3l1: Egr1, Ep300, Jund, Nanog, Taf7, Tcf12 [ENCODE-distal]; Foxa1, Hnf4a, Sox2 [PAZAR, DoRothEA confidence D]; Sp3, Usf1 [RegNetwork, TRED, DoRothEA confidence D]; Spi1 [ARACNe-GTEx, RegNetwork, TRED, DoRothEA confidence D]; Vdr [ARACNe-GTEx, PAZAR, DoRothEA confidence D]